L-histidine biosynthesis in Lentzea aerocolonigenes

Class: Amino-acid biosynthesis. Proteins placed by automatic annotation (unreviewed entries).

Sub-pathway: L-histidine from 5-phospho-alpha-D-ribose 1-diphosphate
Step 1 of 9: ATP phosphoribosyltransferase (EC 2.4.2.17). Genes: hisG (UK23_34320, A0A0F0GML3)
  1-(5-phospho-beta-D-ribosyl)-ATP + diphosphate = 5-phospho-alpha-D-ribose 1-diphosphate + ATP [RHEA:18473]
Step 2 of 9: phosphoribosyl-ATP diphosphatase (EC 3.6.1.31). Genes: hisE (UK23_34315, A0A0F0GKS9)
  1-(5-phospho-beta-D-ribosyl)-ATP + H2O = 1-(5-phospho-beta-D-ribosyl)-5'-AMP + diphosphate + H(+) [RHEA:22828]
Step 3 of 9: phosphoribosyl-AMP cyclohydrolase (EC 3.5.4.19); phosphoribosyl-ATP diphosphatase (EC 3.6.1.31). Genes: hisI (UK23_16255, A0A0F0H349)
  1-(5-phospho-beta-D-ribosyl)-5'-AMP + H2O = 1-(5-phospho-beta-D-ribosyl)-5-[(5-phospho-beta-D-ribosylamino)methylideneamino]imidazole-4-carboxamide [RHEA:20049]
  1-(5-phospho-beta-D-ribosyl)-ATP + H2O = 1-(5-phospho-beta-D-ribosyl)-5'-AMP + diphosphate + H(+) [RHEA:22828]
Step 4 of 9: 1-(5-phosphoribosyl)-5-[(5-phosphoribosylamino)methylideneamino]imidazole-4-carboxamide isomerase (EC 5.3.1.16). Genes: hisA (UK23_16295, A0A0F0GZ35)
  1-(5-phospho-beta-D-ribosyl)-5-[(5-phospho-beta-D-ribosylamino)methylideneamino]imidazole-4-carboxamide = 5-[(5-phospho-1-deoxy-D-ribulos-1-ylimino)methylamino]-1-(5-phospho-beta-D-ribosyl)imidazole-4-carboxamide [RHEA:15469]
Step 5 of 9: imidazole glycerol-phosphate synthase (EC 4.3.2.10). Genes: hisF (UK23_16265, A0A0F0GZ29)
  5-[(5-phospho-1-deoxy-D-ribulos-1-ylimino)methylamino]-1-(5-phospho-beta-D-ribosyl)imidazole-4-carboxamide + L-glutamine = D-erythro-1-(imidazol-4-yl)glycerol 3-phosphate + 5-amino-1-(5-phospho-beta-D-ribosyl)imidazole-4-carboxamide + L-glutamate + H(+) [RHEA:24793]
Step 5 of 9: imidazole glycerol-phosphate synthase (EC 4.3.2.10); glutaminase (EC 3.5.1.2). Genes: hisH (UK23_16305, A0A0F0H541)
  5-[(5-phospho-1-deoxy-D-ribulos-1-ylimino)methylamino]-1-(5-phospho-beta-D-ribosyl)imidazole-4-carboxamide + L-glutamine = D-erythro-1-(imidazol-4-yl)glycerol 3-phosphate + 5-amino-1-(5-phospho-beta-D-ribosyl)imidazole-4-carboxamide + L-glutamate + H(+) [RHEA:24793]
  L-glutamine + H2O = L-glutamate + NH4(+) [RHEA:15889]
Step 6 of 9: imidazoleglycerol-phosphate dehydratase (EC 4.2.1.19). Genes: hisB (UK23_26335, A0A0F0GPM8)
  D-erythro-1-(imidazol-4-yl)glycerol 3-phosphate = 3-(imidazol-4-yl)-2-oxopropyl phosphate + H2O [RHEA:11040]
Step 7 of 9: histidinol-phosphate transaminase (EC 2.6.1.9). Genes: hisC (UK23_26330, A0A0F0GVJ8)
  L-histidinol phosphate + 2-oxoglutarate = 3-(imidazol-4-yl)-2-oxopropyl phosphate + L-glutamate [RHEA:23744]
Step 8 of 9: histidinol-phosphatase (EC 3.1.3.15). Genes: UK23_31225 (A0A0F0GPN2)
  L-histidinol phosphate + H2O = L-histidinol + phosphate [RHEA:14465]
Step 9 of 9: histidinol dehydrogenase (EC 1.1.1.23). Genes: hisD (UK23_26325, A0A0F0GTV2)
  L-histidinol + 2 NAD(+) + H2O = L-histidine + 2 NADH + 3 H(+) [RHEA:20641]
